Organism: Baudoinia panamericana UAMH 10762. Proteins placed by automatic annotation (unreviewed entries).

Member: succinate-semialdehyde dehydrogenase (NAD(+)) (EC 1.2.1.24); succinate-semialdehyde dehydrogenase [NAD(P)(+)] (EC 1.2.1.16); succinate-semialdehyde dehydrogenase (NADP(+)) (EC 1.2.1.79). Genes: BAUCODRAFT_73540 (M2MCZ3)
  succinate semialdehyde + NAD(+) + H2O = succinate + NADH + 2 H(+) [RHEA:13217]
  succinate semialdehyde + NADP(+) + H2O = succinate + NADPH + 2 H(+) [RHEA:13213]

Pathway: 4-aminobutanoate degradation (amino-acid degradation) in Baudoinia panamericana UAMH 10762.
